Pentose phosphate pathway in Coprobacillus cateniformis

Class: Carbohydrate degradation. Proteins placed by automatic annotation (unreviewed entries).

Sub-pathway: D-glyceraldehyde 3-phosphate and beta-D-fructose 6-phosphate from D-ribose 5-phosphate and D-xylulose 5-phosphate (non-oxidative stage)
Step 2 of 3: transaldolase (EC 2.2.1.2). Genes: tal (HMPREF9488_00090, E7G5Q2), tal (HMPREF9488_03583, E7GFP0)
  D-sedoheptulose 7-phosphate + D-glyceraldehyde 3-phosphate = D-erythrose 4-phosphate + beta-D-fructose 6-phosphate [RHEA:17053]
